Organism: Slackia faecicanis. Proteins placed by automatic annotation (unreviewed entries).

Sub-pathway: isopentenyl diphosphate from 1-deoxy-D-xylulose 5-phosphate
Step 1 of 6: 1-deoxy-D-xylulose-5-phosphate reductoisomerase (EC 1.1.1.267). Genes: dxr (DMP07_05425, A0A3N0AEU6)
  2-C-methyl-D-erythritol 4-phosphate + NADP(+) = 1-deoxy-D-xylulose 5-phosphate + NADPH + H(+) [RHEA:13717]
Step 2 of 6: 2-C-methyl-D-erythritol 4-phosphate cytidylyltransferase (EC 2.7.7.60). Genes: ispD (DMP07_05950, A0A3N0AFB6)
  2-C-methyl-D-erythritol 4-phosphate + CTP + H(+) = 4-CDP-2-C-methyl-D-erythritol + diphosphate [RHEA:13429]
Step 3 of 6: 4-(cytidine 5'-diphospho)-2-C-methyl-D-erythritol kinase (EC 2.7.1.148). Genes: ispE (DMP07_07210, A0A3N0AEG0)
  4-CDP-2-C-methyl-D-erythritol + ATP = 4-CDP-2-C-methyl-D-erythritol 2-phosphate + ADP + H(+) [RHEA:18437]
Step 4 of 6: 2-C-methyl-D-erythritol 2,4-cyclodiphosphate synthase (EC 4.6.1.12). Genes: ispF (DMP07_05945, A0A3N0AFD3)
  4-CDP-2-C-methyl-D-erythritol 2-phosphate = 2-C-methyl-D-erythritol 2,4-cyclic diphosphate + CMP [RHEA:23864]
Step 5 of 6: (E)-4-hydroxy-3-methylbut-2-enyl-diphosphate synthase (flavodoxin) (EC 1.17.7.3). Genes: ispG (DMP07_05605, A0A3N0AFX0)
  (2E)-4-hydroxy-3-methylbut-2-enyl diphosphate + oxidized [flavodoxin] + H2O + 2 H(+) = 2-C-methyl-D-erythritol 2,4-cyclic diphosphate + reduced [flavodoxin] [RHEA:43604]
Step 6 of 6: 4-hydroxy-3-methylbut-2-enyl diphosphate reductase (EC 1.17.7.4). Genes: ispH (DMP07_01370, A0A3N0AHE0)
  isopentenyl diphosphate + 2 oxidized [2Fe-2S]-[ferredoxin] + H2O = (2E)-4-hydroxy-3-methylbut-2-enyl diphosphate + 2 reduced [2Fe-2S]-[ferredoxin] + 2 H(+) [RHEA:24488]
  dimethylallyl diphosphate + 2 oxidized [2Fe-2S]-[ferredoxin] + H2O = (2E)-4-hydroxy-3-methylbut-2-enyl diphosphate + 2 reduced [2Fe-2S]-[ferredoxin] + 2 H(+) [RHEA:24825]

Pathway: isopentenyl diphosphate biosynthesis via DXP pathway (isoprenoid biosynthesis) in Slackia faecicanis.
